Organism: Arabidopsis thaliana
Source: MapMan bin assignment (Mercator4 X4, Ensembl Plants 39)

Genes assigned to this bin (2):
- RPS6
- EMB3010 (Ribosomal protein S6e)

MapMan bin: Protein biosynthesis > cytosolic ribosome > small subunit (SSU) > SSU proteome > RPS6 component
Identifier: 17.1.2.1.7
Parent bin: Protein biosynthesis > cytosolic ribosome > small subunit (SSU) > SSU proteome
